RNA processing > pre-mRNA splicing > U2-type-intron-specific major spliceosome
Zoysia japonica ssp. nagirizaki, MapMan bin assignment (PLAZA 5.0)

Identifier: 16.2.1
Parent bin: RNA processing > pre-mRNA splicing
Child terms with annotated genes: RNA processing > pre-mRNA splicing > U2-type-intron-specific major spliceosome > U1 small nuclear ribonucleoprotein particle (snRNP) (15); RNA processing > pre-mRNA splicing > U2-type-intron-specific major spliceosome > U2 small nuclear ribonucleoprotein particle (snRNP) (23); RNA processing > pre-mRNA splicing > U2-type-intron-specific major spliceosome > U4/U6 small nuclear ribonucleoprotein particle (snRNP) (7); RNA processing > pre-mRNA splicing > U2-type-intron-specific major spliceosome > U5 small nuclear ribonucleoprotein particle (snRNP) (6); RNA processing > pre-mRNA splicing > U2-type-intron-specific major spliceosome > U4/U6 U5 small nuclear ribonucleoprotein particle (snRNP) (6)

RNA processing > pre-mRNA splicing > U2-type-intron-specific major spliceosome > U1 small nuclear ribonucleoprotein particle (snRNP) (15):
- Zjn_sc00021.1.g00210.1.sm.mkhc
- Zjn_sc00001.1.g11580.1.am.mkhc
- Zjn_sc00138.1.g00640.1.sm.mkhc
- Zjn_sc00014.1.g09790.1.sm.mkhc
- Zjn_sc00017.1.g06660.1.sm.mkhc
- Zjn_sc00047.1.g01300.1.sm.mkhc
- Zjn_sc00003.1.g08500.1.sm.mkhc
- Zjn_sc00005.1.g03150.1.am.mkhc
- Zjn_sc00091.1.g00680.1.am.mkhc
- Zjn_sc00037.1.g02090.1.sm.mkhc
- Zjn_sc00134.1.g00310.1.sm.mkhc
- Zjn_sc00137.1.g00250.1.sm.mkhc
- Zjn_sc00002.1.g10700.1.am.mkhc
- Zjn_sc00016.1.g04050.1.sm.mkhc
- Zjn_sc00176.1.g00070.1.sm.mkhc

RNA processing > pre-mRNA splicing > U2-type-intron-specific major spliceosome > U2 small nuclear ribonucleoprotein particle (snRNP) (23):
- Zjn_sc00002.1.g03050.1.am.mkhc
- Zjn_sc00002.1.g07160.1.sm.mkhc
- Zjn_sc00002.1.g07330.1.am.mkhc
- Zjn_sc00003.1.g01900.1.am.mkhc
- Zjn_sc00003.1.g05730.1.sm.mkhc
- Zjn_sc00003.1.g05920.1.sm.mkhc
- Zjn_sc00011.1.g00180.1.sm.mkhc
- Zjn_sc00012.1.g01510.1.cf.mkhc
- Zjn_sc00014.1.g08210.1.sm.mk
- Zjn_sc00014.1.g10120.1.sm.mkhc
- Zjn_sc00024.1.g01080.1.sm.mkhc
- Zjn_sc00026.1.g02870.1.am.mkhc
- Zjn_sc00029.1.g01390.1.am.mkhc
- Zjn_sc00029.1.g02430.1.sm.mkhc
- Zjn_sc00037.1.g04820.1.am.mk
- Zjn_sc00045.1.g04390.1.am.mkhc
- Zjn_sc00067.1.g03460.1.am.mkhc
- Zjn_sc00068.1.g03810.1.sm.mkhc
- Zjn_sc00071.1.g00420.1.am.mkhc
- Zjn_sc00096.1.g01310.1.sm.mkhc
- Zjn_sc00145.1.g00390.1.sm.mk
- Zjn_sc00147.1.g00570.1.am.mkhc
- Zjn_sc00192.1.g00170.1.sm.mkhc

RNA processing > pre-mRNA splicing > U2-type-intron-specific major spliceosome > U4/U6 small nuclear ribonucleoprotein particle (snRNP) (7):
Zjn_sc00002.1.g08780.1.sm.mkhc, Zjn_sc00003.1.g06700.1.sm.mkhc, Zjn_sc00004.1.g06930.1.am.mkhc, Zjn_sc00022.1.g02540.1.sm.mkhc, Zjn_sc00026.1.g03000.1.sm.mkhc, Zjn_sc00056.1.g04510.1.am.mkhc, Zjn_sc00093.1.g01170.1.sm.mkhc

RNA processing > pre-mRNA splicing > U2-type-intron-specific major spliceosome > U5 small nuclear ribonucleoprotein particle (snRNP) (6):
Zjn_sc00017.1.g06550.1.sm.mkhc, Zjn_sc00020.1.g04710.1.sm.mkhc, Zjn_sc00069.1.g00120.1.sm.mkhc, Zjn_sc00049.1.g01420.1.sm.mkhc, Zjn_sc00086.1.g00670.1.sm.mk, Zjn_sc00008.1.g03700.1.am.mk

RNA processing > pre-mRNA splicing > U2-type-intron-specific major spliceosome > U4/U6 U5 small nuclear ribonucleoprotein particle (snRNP) (6):
Zjn_sc00008.1.g02140.1.sm.mkhc, Zjn_sc00009.1.g10720.1.sm.mkhc, Zjn_sc00017.1.g05735.1.br, Zjn_sc00026.1.g03000.1.sm.mkhc, Zjn_sc00040.1.g00940.1.sm.mkhc, Zjn_sc00068.1.g01480.1.am.mkhc
